Photosynthesis > calvin cycle > ribulose-1,5-bisphosphat carboxylase/oxygenase (RuBisCo) activity > RuBisCo assembly > assembly factor (BSD2)
Actinidia chinensis, MapMan bin assignment (PLAZA 5.0)

Identifier: 1.2.1.2.7
Parent bin: Photosynthesis > calvin cycle > ribulose-1,5-bisphosphat carboxylase/oxygenase (RuBisCo) activity > RuBisCo assembly

Genes assigned to this bin (2):
- Actinidia40471
- Actinidia21987
